Organism: Mycolicibacterium chubuense NBB4. Proteins placed by automatic annotation (unreviewed entries).

Sub-pathway: CDP-diacylglycerol from sn-glycerol 3-phosphate
Step 3 of 3: phosphatidate cytidylyltransferase (EC 2.7.7.41). Genes: Mycch_1972 (I4BHK0)
  a 1,2-diacyl-sn-glycero-3-phosphate + CTP + H(+) = a CDP-1,2-diacyl-sn-glycerol + diphosphate [RHEA:16229]

Pathway: CDP-diacylglycerol biosynthesis (phospholipid metabolism) in Mycolicibacterium chubuense NBB4.
